L-ascorbate biosynthesis in Amycolatopsis alkalitolerans

Class: Cofactor biosynthesis. Proteins placed by automatic annotation (unreviewed entries).

Other members. Genes: FG385_09605 (A0A5C4M2U7)
